AGORA2 Collinsella aerofaciens ERR2230087: Glycolysis/gluconeogenesis
Organism: Collinsella aerofaciens ERR2230087
26 reactions and 24 genes.

1. alcohol dehydrogenase (ethanol) (ALCD2x), EC 1.1.1.1, 1.1.1.71
   Ethanol + Nicotinamide adenine dinucleotide <-> Acetaldehyde + proton + Nicotinamide adenine dinucleotide - reduced  (cytosol)
   Genes: ERR2230087.contigs.RAST.CDS.1933 or ERR2230087.contigs.RAST.CDS.329

2. Aldehyde Dehydrogenase (Acetaldehyde, NAD) (ALDD2x), EC 1.2.1.3, 1.2.1.5
   Acetaldehyde + Water + Nicotinamide adenine dinucleotide -> Acetate + 2 proton + Nicotinamide adenine dinucleotide - reduced  (cytosol)
   Genes: ERR2230087.contigs.RAST.CDS.311 or ERR2230087.contigs.RAST.CDS.328

3. Acetyl Coenzyme A Synthetase (ACS), EC 6.2.1.1
   Acetate + ATP + Coenzyme A -> Acetyl-CoA + AMP + Diphosphate  (cytosol)

4. Enolase (ENO), EC 4.2.1.11
   D-Glycerate 2-phosphate <-> Water + Phosphoenolpyruvate  (cytosol)
   Genes: ERR2230087.contigs.RAST.CDS.351

5. Pyruvate Kinase (PYK), EC 2.7.1.40
   ADP + proton + Phosphoenolpyruvate -> ATP + Pyruvate  (cytosol)
   Genes: ERR2230087.contigs.RAST.CDS.453

6. L-Lactate Dehydrogenase (LDH_L), EC 1.1.1.27
   L-lactate + Nicotinamide adenine dinucleotide <-> proton + Nicotinamide adenine dinucleotide - reduced + Pyruvate  (cytosol)
   Genes: ERR2230087.contigs.RAST.CDS.262 or ERR2230087.contigs.RAST.CDS.117

7. Pyruvate,phosphate dikinase. (PPDK), EC 2.7.9.1
   ATP + hydrogenphosphate + Pyruvate -> AMP + proton + Phosphoenolpyruvate + Diphosphate  (cytosol)
   Genes: ERR2230087.contigs.RAST.CDS.1847

8. fructose-1-phosphate kinase (FRUK), EC 2.7.1.56
   ATP + D-Fructose 1-phosphate -> ADP + D-Fructose 1,6-bisphosphate + proton  (cytosol)
   Genes: (ERR2230087.contigs.RAST.CDS.51 or ERR2230087.contigs.RAST.CDS.1078) and unknown gene

9. Fructose-Bisphosphate Aldolase (FBA), EC 4.1.2.13
   D-Fructose 1,6-bisphosphate <-> Dihydroxyacetone phosphate + Glyceraldehyde 3-phosphate  (cytosol)
   Genes: ERR2230087.contigs.RAST.CDS.281

10. Triose-Phosphate Isomerase (TPI), EC 5.3.1.1
   Dihydroxyacetone phosphate <-> Glyceraldehyde 3-phosphate  (cytosol)
   Genes: ERR2230087.contigs.RAST.CDS.168

11. Glyceraldehyde-3-Phosphate Dehydrogenase (GAPD), EC 1.2.1.12, 1.2.1.59
   Glyceraldehyde 3-phosphate + Nicotinamide adenine dinucleotide + hydrogenphosphate <-> 3-Phospho-D-glyceroyl phosphate + proton + Nicotinamide adenine dinucleotide - reduced  (cytosol)
   Genes: ERR2230087.contigs.RAST.CDS.166

12. Acylphosphatase (ACYP), EC 3.6.1.7
   3-Phospho-D-glyceroyl phosphate + Water -> 3-Phospho-D-glycerate + proton + hydrogenphosphate  (cytosol)
   Genes: ERR2230087.contigs.RAST.CDS.754

13. Phosphoglycerate Kinase (PGK), EC 2.7.2.3
   3-Phospho-D-glycerate + ATP <-> 3-Phospho-D-glyceroyl phosphate + ADP  (cytosol)
   Genes: ERR2230087.contigs.RAST.CDS.167

14. Phosphoglycerate Mutase (PGM), EC 5.4.2.1, 5.4.2.11, 5.4.2.12
   D-Glycerate 2-phosphate <-> 3-Phospho-D-glycerate  (cytosol)
   Genes: ERR2230087.contigs.RAST.CDS.169

15. Fructose-Bisphosphatase (FBP), EC 3.1.3.11
   D-Fructose 1,6-bisphosphate + Water -> D-Fructose 6-phosphate + hydrogenphosphate  (cytosol)
   Genes: ERR2230087.contigs.RAST.CDS.412

16. beta-D-Glucose 6-phosphate ketol-isomerase (G6PI3), EC 5.3.1.9
   beta-D-glucose 6-phosphate <-> D-Fructose 6-phosphate  (cytosol)
   Genes: ERR2230087.contigs.RAST.CDS.775

17. Phosphofructokinase (PFK), EC 2.7.1.11
   ATP + D-Fructose 6-phosphate -> ADP + D-Fructose 1,6-bisphosphate + proton  (cytosol)
   Genes: ERR2230087.contigs.RAST.CDS.1024

18. Glucose-6-Phosphate Isomerase (PGI), EC 5.3.1.9
   D-Glucose 6-phosphate <-> D-Fructose 6-phosphate  (cytosol)
   Genes: ERR2230087.contigs.RAST.CDS.775

19. aldose 1-epimerase (glucose), reversible (GALM1r), EC 5.1.3.3
   beta D-glucose <-> D-glucose  (cytosol)
   Genes: ERR2230087.contigs.RAST.CDS.1096

20. Hexokinase (D-Glucose:ATP) (HEX1), EC 2.7.1.1, 2.7.1.2
   ATP + D-glucose -> ADP + D-Glucose 6-phosphate + proton  (cytosol)
   Genes: ERR2230087.contigs.RAST.CDS.377

21. alpha-D-Glucose 6-phosphate ketol-isomerase (G6PI), EC 5.3.1.9
   D-Glucose 6-phosphate <-> beta-D-glucose 6-phosphate  (cytosol)
   Genes: ERR2230087.contigs.RAST.CDS.775

22. Phosphoglucomutase (PGMT), EC 5.4.2.2, 5.4.2.5, 5.4.2.8
   D-Glucose 1-phosphate <-> D-Glucose 6-phosphate  (cytosol)

23. glucose-1-phosphate adenylyltransferase (GLGC), EC 2.7.7.27
   ATP + D-Glucose 1-phosphate + proton -> ADP alpha-D-glucoside(2-) + Diphosphate  (cytosol)
   Genes: ERR2230087.contigs.RAST.CDS.1653 and ERR2230087.contigs.RAST.CDS.1654

24. ATPD-glucose 6-phosphotransferase (HEXb), EC 2.7.1.1
   ATP + beta D-glucose -> ADP + beta-D-glucose 6-phosphate + proton  (cytosol)
   Genes: ERR2230087.contigs.RAST.CDS.377

25. Phosphofructokinase (PFK_2), EC 2.7.1.11
   ATP + D-Tagatose 6-phosphate -> ADP + proton + D-Tagatose 1,6-biphosphate  (cytosol)
   Genes: ((ERR2230087.contigs.RAST.CDS.1078 or ERR2230087.contigs.RAST.CDS.51) and unknown gene) or ERR2230087.contigs.RAST.CDS.1024

26. D-Glyceraldehyde:NAD+ Oxidoreductase Ec:1.2.1.3 (r0392)
   D-Glyceraldehyde + Water + Nicotinamide adenine dinucleotide <-> D-glycerate + 2 proton + Nicotinamide adenine dinucleotide - reduced  (cytosol)
   Genes: ERR2230087.contigs.RAST.CDS.311 or ERR2230087.contigs.RAST.CDS.328

Genes: ERR2230087.contigs.RAST.CDS.754, ERR2230087.contigs.RAST.CDS.1933, ERR2230087.contigs.RAST.CDS.329, ERR2230087.contigs.RAST.CDS.311, ERR2230087.contigs.RAST.CDS.328, ERR2230087.contigs.RAST.CDS.351, ERR2230087.contigs.RAST.CDS.281, ERR2230087.contigs.RAST.CDS.412, ERR2230087.contigs.RAST.CDS.51, ERR2230087.contigs.RAST.CDS.1078, ERR2230087.contigs.RAST.CDS.775, ERR2230087.contigs.RAST.CDS.1096, ERR2230087.contigs.RAST.CDS.166, ERR2230087.contigs.RAST.CDS.1653, ERR2230087.contigs.RAST.CDS.1654, ERR2230087.contigs.RAST.CDS.377, ERR2230087.contigs.RAST.CDS.262, ERR2230087.contigs.RAST.CDS.117, ERR2230087.contigs.RAST.CDS.1024, ERR2230087.contigs.RAST.CDS.167, ERR2230087.contigs.RAST.CDS.169, ERR2230087.contigs.RAST.CDS.1847, ERR2230087.contigs.RAST.CDS.453, ERR2230087.contigs.RAST.CDS.168